Polypeptide chain elongation in Candida viswanathii

Class: Protein biosynthesis. Proteins placed by automatic annotation (unreviewed entries).

Member. Genes: CEF3_1 (Cantr_06644, A0A367XX92), CEF3_0 (Cantr_01584, A0A367YL52)
  ATP + H2O = ADP + phosphate + H(+) [RHEA:13065]
Other members. Genes: MEF1_0 (Cantr_09703, A0A367YBJ1), MEF1_1 (Cantr_10698, A0A367YD64)
